Pathway: Vitamin B6 metabolism - Chryseobacterium indologenes
KEGG pathway cio00750
Organism: Chryseobacterium indologenes (Prokaryotes > Bacteria > Bacteroidota > Chryseobacterium)
The steps and any description are KEGG's general ones. This genome's genes are matched to them by orthology.
Class: Metabolism > Metabolism of cofactors and vitamins

Reactions
2-Oxo-3-hydroxy-4-phosphobutanoate <=> O-Phospho-4-hydroxy-L-threonine. O-Phospho-4-hydroxy-L-threonine + 2-Oxoglutarate <=> 2-Oxo-3-hydroxy-4-phosphobutanoate + L-Glutamate (R05085, EC 2.6.1.52). Catalysed by phosphoserine aminotransferase: CEQ15_04840.
3-Amino-2-oxopropyl phosphate => Pyridoxine phosphate. 3-Amino-2-oxopropyl phosphate + 1-Deoxy-D-xylulose 5-phosphate <=> Pyridoxine phosphate + Orthophosphate + 2 H2O (R05838, EC 2.6.99.2). Catalysed by pyridoxine 5-phosphate synthase: CEQ15_12265.
Pyridoxine phosphate => Pyridoxal phosphate. Pyridoxine phosphate + Oxygen <=> Hydrogen peroxide + Pyridoxal phosphate (R00278, EC 1.4.3.5). Catalysed by pyridoxamine 5'-phosphate oxidase: pdxH (CEQ15_13905).
O-Phospho-4-hydroxy-L-threonine => 4-Hydroxy-L-threonine. O-Phospho-4-hydroxy-L-threonine + H2O <=> 4-Hydroxy-L-threonine + Orthophosphate (R05086, EC 4.2.3.1). Catalysed by threonine synthase: CEQ15_14685.
Pyridoxine <=> Pyridoxal. Pyridoxine + Oxygen <=> Pyridoxal + Hydrogen peroxide (R01711, EC 1.4.3.5). Catalysed by pyridoxamine 5'-phosphate oxidase: pdxH.
Pyridoxamine phosphate => Pyridoxal phosphate. Pyridoxamine phosphate + H2O + Oxygen <=> Pyridoxal phosphate + Ammonia + Hydrogen peroxide (R00277, EC 1.4.3.5). Catalysed by pyridoxamine 5'-phosphate oxidase: pdxH.
Pyridoxamine <=> Pyridoxal. Pyridoxamine + H2O + Oxygen <=> Pyridoxal + Ammonia + Hydrogen peroxide (R01710, EC 1.4.3.5). Catalysed by pyridoxamine 5'-phosphate oxidase: pdxH.
